Protein biosynthesis > ribosome biogenesis > small ribosomal subunit (SSU) > SSU processome > pre-40S ribosomal subunit nuclear assembly > assembly factor (UTP2/NOP14)
Triticum dicoccoides, MapMan bin assignment (PLAZA 5.0)

Identifier: 17.1.3.2.1.6
Parent bin: Protein biosynthesis > ribosome biogenesis > small ribosomal subunit (SSU) > SSU processome > pre-40S ribosomal subunit nuclear assembly

Genes assigned to this bin (2):
- LOC119310991 (nucleolar-like protein)
- TRIDC5AG042720
